Organism: Mus musculus (translated from human by orthology)
Evidence: text mining, prediction, high-throughput screens or automatic expansion of pathway diagrams; not curated as such by hand

Text-mined or predicted regulation:
Prdm14 (PR domain zinc finger protein 14) regulates transcription of [this gene product] [PAZAR, DoRothEA confidence D; PMID 20953172]
Transcription factors without a cited paper, each regulates transcription of [this gene product]: Cebpz, Usf2 [ReMap, DoRothEA confidence D]; Ctcf, E2f1, E2f4, Egr1, Ets1, Fos, Gata3, Mitf, Stat1, Tal1, Tfap2c [PAZAR, DoRothEA confidence D]; Sin3a [ENCODE-proximal]

Target: Fam161a
Identifier: Q8QZV6
Protein name: Protein FAM161A